N(7)-methylguanine-tRNA biosynthesis in Mycoplasmopsis gallinacea

Class: tRNA modification. Proteins placed by automatic annotation (unreviewed entries).

Member: tRNA (guanine(46)-N(7))-methyltransferase (EC 2.1.1.33). Genes: trmB (NCTC10183_00619, A0A449A3T4)
  guanosine(46) in tRNA + S-adenosyl-L-methionine = N(7)-methylguanosine(46) in tRNA + S-adenosyl-L-homocysteine [RHEA:42708]
